# RNA processing > organelle machinery > pre-RNA splicing > plastidial RNA splicing > splicing factor (cPTH )

Organism: Chenopodium quinoa
Source: MapMan bin assignment (MapMan store resource 546)

Genes assigned to this bin (2):
- aur62024317-ra
- aur62012051-ra

Identifier: 16.6.1.1.13
Parent bin: RNA processing > organelle machinery > pre-RNA splicing > plastidial RNA splicing
